# Asb7
Organism: Rattus norvegicus (translated from human by orthology)
Evidence: text mining, prediction, high-throughput screens or automatic expansion of pathway diagrams; not curated as such by hand
Identifier: A0A8I5ZQV9

Text-mined or predicted regulation:
Transcription factors without a cited paper, each regulates transcription of Asb7: A0A8I5ZMQ8, Egr1, Ets1, Fos, Foxa1, Gata2, Gata3, Hnf4a, Mitf, Spi1, Tfap2c [PAZAR, DoRothEA confidence D]